Pyruvate fermentation to lactate in [Clostridium] asparagiforme DSM 15981

Class: Fermentation. Proteins placed by automatic annotation (unreviewed entries).

Sub-pathway: (S)-lactate from pyruvate
Step 1 of 1: L-lactate dehydrogenase (EC 1.1.1.27). Genes: ldh (CLOSTASPAR_01715, C0CXJ2)
  (S)-lactate + NAD(+) = pyruvate + NADH + H(+) [RHEA:23444]
